Isopentenyl diphosphate biosynthesis via DXP pathway in Novilysobacter ciconiae

Class: Isoprenoid biosynthesis. Proteins placed by automatic annotation (unreviewed entries).

Sub-pathway: isopentenyl diphosphate from 1-deoxy-D-xylulose 5-phosphate
Step 1 of 6: 1-deoxy-D-xylulose-5-phosphate reductoisomerase (EC 1.1.1.267). Genes: dxr (INQ41_09380, A0A7S6UEP5)
  2-C-methyl-D-erythritol 4-phosphate + NADP(+) = 1-deoxy-D-xylulose 5-phosphate + NADPH + H(+) [RHEA:13717]
Step 2 of 6: 2-C-methyl-D-erythritol 4-phosphate cytidylyltransferase (EC 2.7.7.60). Genes: ispD (INQ41_03975, A0A7S6UH43)
  2-C-methyl-D-erythritol 4-phosphate + CTP + H(+) = 4-CDP-2-C-methyl-D-erythritol + diphosphate [RHEA:13429]
Step 3 of 6: 4-(cytidine 5'-diphospho)-2-C-methyl-D-erythritol kinase (EC 2.7.1.148). Genes: ispE (INQ41_02370, A0A7S6UGL5)
  4-CDP-2-C-methyl-D-erythritol + ATP = 4-CDP-2-C-methyl-D-erythritol 2-phosphate + ADP + H(+) [RHEA:18437]
Step 4 of 6: 2-C-methyl-D-erythritol 2,4-cyclodiphosphate synthase (EC 4.6.1.12). Genes: ispF (INQ41_03980, A0A7S6UH45)
  4-CDP-2-C-methyl-D-erythritol 2-phosphate = 2-C-methyl-D-erythritol 2,4-cyclic diphosphate + CMP [RHEA:23864]
Step 5 of 6: (E)-4-hydroxy-3-methylbut-2-enyl-diphosphate synthase (flavodoxin) (EC 1.17.7.3). Genes: ispG (INQ41_05080, A0A7S6UHH0)
  (2E)-4-hydroxy-3-methylbut-2-enyl diphosphate + oxidized [flavodoxin] + H2O + 2 H(+) = 2-C-methyl-D-erythritol 2,4-cyclic diphosphate + reduced [flavodoxin] [RHEA:43604]
Step 6 of 6: 4-hydroxy-3-methylbut-2-enyl diphosphate reductase (EC 1.17.7.4). Genes: ispH (INQ41_08995, A0A7S6UEH0)
  dimethylallyl diphosphate + 2 oxidized [2Fe-2S]-[ferredoxin] + H2O = (2E)-4-hydroxy-3-methylbut-2-enyl diphosphate + 2 reduced [2Fe-2S]-[ferredoxin] + 2 H(+) [RHEA:24825]
  isopentenyl diphosphate + 2 oxidized [2Fe-2S]-[ferredoxin] + H2O = (2E)-4-hydroxy-3-methylbut-2-enyl diphosphate + 2 reduced [2Fe-2S]-[ferredoxin] + 2 H(+) [RHEA:24488]
